Coenzyme A biosynthesis in Dyadobacter sediminis

Class: Cofactor biosynthesis. Proteins placed by automatic annotation (unreviewed entries).

Sub-pathway: CoA from (R)-pantothenate
Step 1 of 5: pantothenate kinase (EC 2.7.1.33). Genes: coaX (FEM55_22495, A0A5R9K6V0), coaX (FEM55_14430, A0A5R9KB63)
  (R)-pantothenate + ATP = (R)-4'-phosphopantothenate + ADP + H(+) [RHEA:16373]
Step 3 of 5: phosphopantothenoylcysteine decarboxylase (EC 4.1.1.36); phosphopantothenate--cysteine ligase (CTP) (EC 6.3.2.5). Genes: coaBC (FEM55_14475, A0A5R9KB12)
  N-[(R)-4-phosphopantothenoyl]-L-cysteine + H(+) = (R)-4'-phosphopantetheine + CO2 [RHEA:16793]
  (R)-4'-phosphopantothenate + L-cysteine + CTP = N-[(R)-4-phosphopantothenoyl]-L-cysteine + CMP + diphosphate + H(+) [RHEA:19397]
Step 4 of 5: pantetheine-phosphate adenylyltransferase (EC 2.7.7.3). Genes: coaD (FEM55_12105, A0A5R9KFR3)
  (R)-4'-phosphopantetheine + ATP + H(+) = 3'-dephospho-CoA + diphosphate [RHEA:19801]
Step 5 of 5: dephospho-CoA kinase (EC 2.7.1.24). Genes: coaE (FEM55_13310, A0A5R9KAK0)
  3'-dephospho-CoA + ATP = ADP + CoA + H(+) [RHEA:18245]
